Organism: Vanilla planifolia
Source: MapMan bin assignment (PLAZA 5.0)

Genes assigned to this bin (1):
- HPP92_012583

MapMan bin: RNA biosynthesis > RNA polymerase II-dependent transcription > transcription elongation > ELONGATOR transcription elongation complex > component ELP1
Identifier: 15.3.5.2.1
Parent bin: RNA biosynthesis > RNA polymerase II-dependent transcription > transcription elongation > ELONGATOR transcription elongation complex
